Thiamine diphosphate biosynthesis in Bradyrhizobium jicamae

Class: Cofactor biosynthesis. Proteins placed by automatic annotation (unreviewed entries).

Sub-pathway: thiamine phosphate from 4-amino-2-methyl-5-diphosphomethylpyrimidine and 4-methyl-5-(2-phosphoethyl)-thiazole
Step 1 of 1: thiamine phosphate synthase (EC 2.5.1.3). Genes: CQ12_35470 (A0A0R3KDH5)
  2-[(2R,5Z)-2-carboxy-4-methylthiazol-5(2H)-ylidene]ethyl phosphate + 4-amino-2-methyl-5-(diphosphooxymethyl)pyrimidine + 2 H(+) = thiamine phosphate + CO2 + diphosphate [RHEA:47844]
  4-methyl-5-(2-phosphooxyethyl)-thiazole + 4-amino-2-methyl-5-(diphosphooxymethyl)pyrimidine + H(+) = thiamine phosphate + diphosphate [RHEA:22328]
  2-(2-carboxy-4-methylthiazol-5-yl)ethyl phosphate + 4-amino-2-methyl-5-(diphosphooxymethyl)pyrimidine + 2 H(+) = thiamine phosphate + CO2 + diphosphate [RHEA:47848]

Sub-pathway: thiamine diphosphate from thiamine phosphate
Step 1 of 1: thiamine-phosphate kinase (EC 2.7.4.16). Genes: thiL (CQ12_19170, A0A0R3KYI5)
  thiamine phosphate + ATP = thiamine diphosphate + ADP [RHEA:15913]

Not placed at a step:
Member: phosphomethylpyrimidine synthase (EC 4.1.99.17). Genes: thiC (CQ12_35475, A0A0R3KDM9)
  5-amino-1-(5-phospho-beta-D-ribosyl)imidazole + S-adenosyl-L-methionine = 4-amino-2-methyl-5-(phosphooxymethyl)pyrimidine + CO + 5'-deoxyadenosine + formate + L-methionine + 3 H(+) [RHEA:24840]
Member: thiazole synthase (EC 2.8.1.10). Genes: thiG (CQ12_35465, A0A0R3KD97)
  [ThiS sulfur-carrier protein]-C-terminal-Gly-aminoethanethioate + 2-iminoacetate + 1-deoxy-D-xylulose 5-phosphate = [ThiS sulfur-carrier protein]-C-terminal Gly-Gly + 2-[(2R,5Z)-2-carboxy-4-methylthiazol-5(2H)-ylidene]ethyl phosphate + 2 H2O + H(+) [RHEA:26297]
Member: aminopyrimidine aminohydrolase (EC 3.5.99.2). Genes: CQ12_02870 (A0A0R3LLL4)
  4-amino-5-aminomethyl-2-methylpyrimidine + H2O = 4-amino-5-hydroxymethyl-2-methylpyrimidine + NH4(+) [RHEA:31799]
  thiamine + H2O = 5-(2-hydroxyethyl)-4-methylthiazole + 4-amino-5-hydroxymethyl-2-methylpyrimidine + H(+) [RHEA:17509]
Other members. Genes: CQ12_34535 (A0A0R3LG35)
